Organism: Antrodiella citrinella. Proteins placed by automatic annotation (unreviewed entries).

Sub-pathway: malonyl-CoA from acetyl-CoA
Step 1 of 1: biotin carboxylase (EC 6.3.4.14); acetyl-CoA carboxylase (EC 6.4.1.2). Genes: EUX98_g6181 (A0A4S4MPL8)
  N(6)-biotinyl-L-lysyl-[protein] + hydrogencarbonate + ATP = N(6)-carboxybiotinyl-L-lysyl-[protein] + ADP + phosphate + H(+) [RHEA:13501]
  hydrogencarbonate + acetyl-CoA + ATP = malonyl-CoA + ADP + phosphate + H(+) [RHEA:11308]

Pathway: malonyl-CoA biosynthesis (lipid metabolism) in Antrodiella citrinella.
